Organism: Cuculus canorus. Proteins placed by automatic annotation (unreviewed entries).

Sub-pathway: acetoacetyl-CoA from succinyl-CoA
Step 1 of 1: 3-oxoacid CoA-transferase (EC 2.8.3.5). Genes: N303_04210 (A0A091G1T9)
  a 3-oxo acid + succinyl-CoA = a 3-oxoacyl-CoA + succinate [RHEA:24564]
  acetoacetate + succinyl-CoA = acetoacetyl-CoA + succinate [RHEA:25480]

Pathway: succinyl-CoA degradation (ketone metabolism) in Cuculus canorus.
